One subsystem of Photobacterium_phosphoreum_A12_bc58_testmultiplegenomes (TheMEMOLab/SalmonMicrobialGenomeAtlas_SMGA), a genome-scale metabolic model of Photobacterium phosphoreum: 22 reactions and 11 genes.

1. Carbamoyl-Phosphate Synthase (Glutamine-Hydrolysing), EC 6.3.5.5
   2 ATP + L-glutamine + H2O + Bicarbonate => 2 ADP + Carbamoyl phosphate + L-glutamate + 2 H+ + phosphate  (cytosol)
   Genes: Photobacterium_phosphoreum_A12_bc58__testmultiplegenomes.RAST.CDS.1180 and (Photobacterium_phosphoreum_A12_bc58__testmultiplegenomes.RAST.CDS.1182 or Photobacterium_phosphoreum_A12_bc58__testmultiplegenomes.RAST.CDS.1181)

2. aspartate carbamoyltransferase, EC 2.1.3.2
   L-aspartate + Carbamoyl phosphate => N-Carbamoyl-L-aspartate + H+ + phosphate  (cytosol)
   Genes: Photobacterium_phosphoreum_A12_bc58__testmultiplegenomes.RAST.CDS.1041 or Photobacterium_phosphoreum_A12_bc58__testmultiplegenomes.RAST.CDS.1040

3. Dihydroorotase, EC 3.5.2.3
   (S)-dihydroorotate + H2O <=> N-Carbamoyl-L-aspartate + H+  (cytosol)
   Genes: Photobacterium_phosphoreum_A12_bc58__testmultiplegenomes.RAST.CDS.1887

4. CTP Synthase (Glutamine), EC 6.3.4.2
   ATP + L-glutamine + H2O + UTP => ADP + CTP + L-glutamate + 2 H+ + phosphate  (cytosol)
   Genes: Photobacterium_phosphoreum_A12_bc58__testmultiplegenomes.RAST.CDS.55

5. dihydoorotic acid dehydrogenase (quinone8)
   (S)-dihydroorotate + Ubiquinone-8 => Orotate + Ubiquinol-8  (cytosol)
   Genes: Photobacterium_phosphoreum_A12_bc58__testmultiplegenomes.RAST.CDS.2343

6. Orotidine-5-phosphate pyrophosphate phosphoribosyltransferase
   Orotate + 5-Phospho-alpha-D-ribose 1-diphosphate => Orotidine 5-phosphate + Diphosphate  (cytosol)
   Genes: Photobacterium_phosphoreum_A12_bc58__testmultiplegenomes.RAST.CDS.458

7. Orotidine-5-Phosphate Decarboxylase, EC 4.1.1.23
   H+ + Orotidine 5-phosphate => CO2 + UMP  (cytosol)
   Genes: Photobacterium_phosphoreum_A12_bc58__testmultiplegenomes.RAST.CDS.1843

8. dihydroorotic acid (menaquinone-8)
   (S)-dihydroorotate + Menaquinone 8 => Menaquinol 8 + Orotate  (cytosol)
   Genes: Photobacterium_phosphoreum_A12_bc58__testmultiplegenomes.RAST.CDS.2343

9. Uridine Kinase (ATP:Uridine), EC 2.7.1.213, 2.7.1.48
   ATP + Uridine => ADP + H+ + UMP  (cytosol)
   Genes: Photobacterium_phosphoreum_A12_bc58__testmultiplegenomes.RAST.CDS.2900

10. cytidine kinase (dCTP:Cytidine)
   Cytidine + dCTP => CMP + dCDP + H+  (cytosol)
   Genes: Photobacterium_phosphoreum_A12_bc58__testmultiplegenomes.RAST.CDS.2900

11. cytidine kinase (dUTP:Cytidine)
   Cytidine + dUTP => CMP + dUDP + H+  (cytosol)
   Genes: Photobacterium_phosphoreum_A12_bc58__testmultiplegenomes.RAST.CDS.2900

12. cytidine kinase (dATP:Cytidine)
   Cytidine + dATP => CMP + dADP + H+  (cytosol)
   Genes: Photobacterium_phosphoreum_A12_bc58__testmultiplegenomes.RAST.CDS.2900

13. cytidine kinase (dGTP:Cytidine)
   Cytidine + dGTP => CMP + dGDP + H+  (cytosol)
   Genes: Photobacterium_phosphoreum_A12_bc58__testmultiplegenomes.RAST.CDS.2900

14. cytidine kinase (dTTP:Cytidine)
   Cytidine + dTTP => CMP + dTDP + H+  (cytosol)
   Genes: Photobacterium_phosphoreum_A12_bc58__testmultiplegenomes.RAST.CDS.2900

15. uridine kinase (GTP:Uridine), EC 2.7.1.48
   GTP + Uridine => GDP + H+ + UMP  (cytosol)
   Genes: Photobacterium_phosphoreum_A12_bc58__testmultiplegenomes.RAST.CDS.2900

16. uridine kinase (ITP:Uridine), EC 2.7.1.48
   ITP(3-) + Uridine => H+ + IDP(3-) + UMP  (cytosol)
   Genes: Photobacterium_phosphoreum_A12_bc58__testmultiplegenomes.RAST.CDS.2900

17. uridine kinase (UTP:Uridine)
   Uridine + UTP => H+ + UDP + UMP  (cytosol)
   Genes: Photobacterium_phosphoreum_A12_bc58__testmultiplegenomes.RAST.CDS.2900

18. uridine kinase (dCTP:Uridine)
   dCTP + Uridine => dCDP + H+ + UMP  (cytosol)
   Genes: Photobacterium_phosphoreum_A12_bc58__testmultiplegenomes.RAST.CDS.2900

19. uridine kinase (dUTP:Uridine)
   dUTP + Uridine => dUDP + H+ + UMP  (cytosol)
   Genes: Photobacterium_phosphoreum_A12_bc58__testmultiplegenomes.RAST.CDS.2900

20. uridine kinase (dATP:Uridine)
   dATP + Uridine => dADP + H+ + UMP  (cytosol)
   Genes: Photobacterium_phosphoreum_A12_bc58__testmultiplegenomes.RAST.CDS.2900

21. uridine kinase (dGTP:Uridine)
   dGTP + Uridine => dGDP + H+ + UMP  (cytosol)
   Genes: Photobacterium_phosphoreum_A12_bc58__testmultiplegenomes.RAST.CDS.2900

22. uridine kinase (dTTP:Uridine)
   dTTP + Uridine => dTDP + H+ + UMP  (cytosol)
   Genes: Photobacterium_phosphoreum_A12_bc58__testmultiplegenomes.RAST.CDS.2900

Subsystem: Pyrimidine synthesis